Pathway: N-Glycan biosynthesis - Arabidopsis thaliana (thale cress)
KEGG pathway ath00510
Organism: Arabidopsis thaliana (thale cress) (Eukaryotes > Plants > Eudicots > Mustard family)
Class: Metabolism > Glycan biosynthesis and metabolism

N-glycans or asparagine-linked glycans are major constituents of glycoproteins in eukaryotes. N-glycans are covalently attached to asparagine with the consensus sequence of Asn-X-Ser/Thr by an N-glycosidic bond, GlcNAc b1- Asn. Biosynthesis of N-glycans begins on the cytoplasmic face of the ER membrane with the transferase reaction of UDP-GlcNAc and the lipid-like precursor P-Dol (dolichol phosphate) to generate GlcNAc a1- PP-Dol. After sequential addition of monosaccharides by ALG glycosyltransferases, the N-glycan precursor is attached by the OST (oligosaccharyltransferase) complex to the polypeptide chain that is being synthesized and translocated through the ER membrane. The protein-bound N-glycan precursor is subsequently trimmed, extended, and modified in the ER and Golgi by a complex series of reactions catalyzed by membrane-bound glycosidases and glycosyltransferases. N-glycans thus synthesized are classified into three types: high-mannose type, complex type, and hybrid type. Defects in N-glycan biosynthesis lead to a variety of human diseases known as congenital disorders of glycosylation.

N-glycan precursor biosynthesis (module M00055, complete in this genome):
Step 1: Dolichyl phosphate => N-Acetyl-D-glucosaminyldiphosphodolichol. UDP-N-acetyl-alpha-D-glucosamine + Dolichyl phosphate <=> UMP + N-Acetyl-D-glucosaminyldiphosphodolichol (R05969, EC 2.7.8.15). Catalysed by UDP-N-acetylglucosamine--dolichyl-phosphate N-acetylglucosaminephosphotransferase: GPT (AT2G41490), AT3G57220.
Step 2: N-Acetyl-D-glucosaminyldiphosphodolichol => N,N'-Chitobiosyldiphosphodolichol. UDP-N-acetyl-D-glucosamine + N-Acetyl-D-glucosaminyldiphosphodolichol <=> UDP + N,N'-Chitobiosyldiphosphodolichol (R05970, EC 2.4.1.141). Catalysed by beta-1,4-N-acetylglucosaminyltransferase: AT4G16710; beta-1,4-N-acetylglucosaminyltransferase: AT4G18230.
Step 3: N,N'-Chitobiosyldiphosphodolichol => (GlcNAc)2 (Man)1 (PP-Dol)1. GDP-D-mannose + N,N'-Chitobiosyldiphosphodolichol <=> GDP + G00003 (R05972, EC 2.4.1.142). Catalysed by beta-1,4-mannosyltransferase: AT1G16570.
Step 4: (GlcNAc)2 (Man)1 (PP-Dol)1 => (GlcNAc)2 (Man)2 (PP-Dol)1. GDP-D-mannose + G00003 <=> GDP + G00004 (R05973, EC 2.4.1.132). Catalysed by alpha-1,3/alpha-1,6-mannosyltransferase: AT1G78800.
Step 5: (GlcNAc)2 (Man)2 (PP-Dol)1 => (GlcNAc)2 (Man)3 (PP-Dol)1. GDP-D-mannose + G00004 <=> GDP + G00005 (R06238, EC 2.4.1.257). Catalysed by alpha-1,3/alpha-1,6-mannosyltransferase: AT1G78800.
Step 6: (GlcNAc)2 (Man)3 (PP-Dol)1 => (GlcNAc)2 (Man)4 (PP-Dol)1. G00005 + GDP-D-mannose <=> G10526 + GDP (R06127, EC 2.4.1.131). Catalysed by alpha-1,2-mannosyltransferase: LEW3 (AT2G40190).
Step 7: (GlcNAc)2 (Man)4 (PP-Dol)1 => (GlcNAc)2 (Man)5 (PP-Dol)1. G10526 + GDP-D-mannose <=> G00006 + GDP (R06128, EC 2.4.1.131). Catalysed by alpha-1,2-mannosyltransferase: LEW3.
Step 8: (GlcNAc)2 (Man)5 (PP-Dol)1 => (GlcNAc)2 (Man)6 (PP-Dol)1. Dolichyl phosphate D-mannose + G00006 <=> Dolichyl phosphate + G10595 (R06258, EC 2.4.1.258). Catalysed by alpha-1,3-mannosyltransferase: ALG3 (AT2G47760).
Step 9: (GlcNAc)2 (Man)6 (PP-Dol)1 => (GlcNAc)2 (Man)7 (PP-Dol)1. Dolichyl phosphate D-mannose + G10595 <=> Dolichyl phosphate + G10596 (R06259, EC 2.4.1.259). Catalysed by alpha-1,2-mannosyltransferase: EBS3 (AT1G16900).
Step 10: (GlcNAc)2 (Man)7 (PP-Dol)1 => (GlcNAc)2 (Man)8 (PP-Dol)1. Dolichyl phosphate D-mannose + G10596 <=> Dolichyl phosphate + G10597 (R06260, EC 2.4.1.260). Catalysed by alpha-1,6-mannosyltransferase: ALG12 (AT1G02145).
Step 11: (GlcNAc)2 (Man)8 (PP-Dol)1 => (GlcNAc)2 (Man)9 (PP-Dol)1. Dolichyl phosphate D-mannose + G10597 <=> Dolichyl phosphate + G00007 (R06261, EC 2.4.1.261). Catalysed by alpha-1,2-mannosyltransferase: EBS3.
Step 12: From the substrate of step 1: Dolichyl phosphate => Dolichyl beta-D-glucosyl phosphate. UDP-glucose + Dolichyl phosphate <=> UDP + Dolichyl beta-D-glucosyl phosphate (R01005, EC 2.4.1.117). Catalysed by dolichyl-phosphate beta-glucosyltransferase: AT2G39630.
Step 13: Dolichyl beta-D-glucosyl phosphate + (GlcNAc)2 (Man)9 (PP-Dol)1 => (Glc)1 (GlcNAc)2 (Man)9 (PP-Dol)1. Dolichyl D-glucosyl phosphate + G00007 <=> Dolichyl phosphate + G10598 (R06262, EC 2.4.1.267). Catalysed by alpha-1,3-glucosyltransferase: AT5G38460.
Step 14: (Glc)1 (GlcNAc)2 (Man)9 (PP-Dol)1 => (Glc)2 (GlcNAc)2 (Man)9 (PP-Dol)1. Dolichyl D-glucosyl phosphate + G10598 <=> Dolichyl phosphate + G10599 (R06263, EC 2.4.1.265). Catalysed by alpha-1,3-glucosyltransferase: AT2G44660.
Step 15: (Glc)2 (GlcNAc)2 (Man)9 (PP-Dol)1 => (Glc)3 (GlcNAc)2 (Man)9 (PP-Dol)1. Dolichyl D-glucosyl phosphate + G10599 <=> Dolichyl phosphate + G00008 (R06264, EC 2.4.1.256). Catalysed by alpha-1,2-glucosyltransferase: ALG10 (AT5G02410).

N-glycan precursor trimming (module M00073, complete in this genome):
Step 1: (Glc)3 (GlcNAc)2 (Man)9 (Asn)1 => (Glc)2 (GlcNAc)2 (Man)9 (Asn)1. H2O + G00009 <=> beta-D-Glucose + G00171 (R05979, EC 3.2.1.106). Catalysed by mannosyl-oligosaccharide glucosidase: AT1G24320, GCS1 (AT1G67490).
Step 2: (Glc)2 (GlcNAc)2 (Man)9 (Asn)1 => (Glc)1 (GlcNAc)2 (Man)9 (Asn)1. H2O + G00171 <=> D-Glucose + G00010 (R05980, EC 3.2.1.207). Catalysed by mannosyl-oligosaccharide alpha-1,3-glucosidase: RSW3 (AT5G63840).
Step 3: (Glc)1 (GlcNAc)2 (Man)9 (Asn)1 => (GlcNAc)2 (Man)9 (Asn)1. H2O + G00010 <=> D-Glucose + G00011 (R05981, EC 3.2.1.207). Catalysed by mannosyl-oligosaccharide alpha-1,3-glucosidase: RSW3.
Step 4: (GlcNAc)2 (Man)9 (Asn)1 => (GlcNAc)2 (Man)8 (Asn)1. H2O + G00011 <=> D-Mannose + G10694 (R06722, EC 3.2.1.209). Catalysed by endoplasmic reticulum Man9GlcNAc2 1,2-alpha-mannosidase: MNS3 (AT1G30000).
Step 5: (GlcNAc)2 (Man)8 (Asn)1 => (GlcNAc)2 (Man)5 (Asn)1. G10694 + 3 H2O <=> G00012 + 3 D-Mannose (R12479, EC 3.2.1.113). Catalysed by mannosyl-oligosaccharide alpha-1,2-mannosidase: MNS1 (AT1G51590), MNS2 (AT3G21160).

Further reactions:
* (GlcNAc)3 (Man)5 (Asn)1 => (GlcNAc)3 (Man)3 (Asn)1. G00013 + 2 H2O <=> G00014 + 2 alpha-D-Mannose (R05984, EC 3.2.1.114). Catalysed by alpha-mannosidase II: GMII (AT5G14950).
* (GlcNAc)3 (Man)3 (Asn)1 => (GlcNAc)4 (Man)3 (Asn)1. UDP-N-acetyl-D-glucosamine + G00014 <=> UDP + G00015 (R05985, EC 2.4.1.143). Catalysed by alpha-1,6-mannosyl-glycoprotein beta-1,2-N-acetylglucosaminyltransferase: AT2G05320.
* (GlcNAc)4 (Man)3 (Asn)1 => (GlcNAc)5 (Man)3 (Asn)1. UDP-N-acetyl-D-glucosamine + G00015 <=> UDP + G00019 (R05986, EC 2.4.1.144). Catalysed by beta-1,4-mannosyl-glycoprotein beta-1,4-N-acetylglucosaminyltransferase: AT1G12990, AT1G67880, AT2G13290, AT3G01620, AT3G27540, AT5G14480.
* (Glc)3 (GlcNAc)2 (Man)9 (PP-Dol)1 + Protein asparagine => Dolichyl diphosphate + (Glc)3 (GlcNAc)2 (Man)9 (Asn)1. Protein asparagine + G00008 <=> Dolichyl diphosphate + G00009 (R05976, EC 2.4.99.18). Catalysed by dolichyl-diphosphooligosaccharide---protein glycosyltransferase subunit 4: AT3G09455, AT3G12587, AT5G02502; dolichyl-diphosphooligosaccharide---protein glycosyltransferase: STT3B (AT1G34130), STT3A (AT5G19690); dolichyl-diphosphooligosaccharide---protein glycosyltransferase subunit 1 (ribophorin I): AT1G76400, AT2G01720; dolichyl-diphosphooligosaccharide---protein glycosyltransferase subunit 2 (ribophorin II): HAP6 (AT4G21150); dolichyl-diphosphooligosaccharide---protein glycosyltransferase subunit DAD1/OST2: ATDAD1 (AT1G32210), DAD2 (AT2G35520); dolichyl-diphosphooligosaccharide---protein glycosyltransferase subunit DDOST/WBP1: DGL1 (AT5G66680); dolichyl-diphosphooligosaccharide---protein glycosyltransferase subunit MAGT1/TUSC3: AT1G11560, AT1G61790; oligosaccharyltransferase complex subunit OSTC: AT4G29870; transmembrane protein 258: AT4G29735; dolichyl-diphosphooligosaccharide--protein glycosyltransferase subunit KCP2: AT1G77350.
* Dolichol => Dolichyl phosphate. CTP + Dolichol <=> CDP + Dolichyl phosphate (R01018, EC 2.7.1.108). Catalysed by dolichol kinase: AT3G45040.
* GDP-mannose + Dolichyl phosphate => Dolichyl phosphate D-mannose. GDP-mannose + Dolichyl phosphate <=> GDP + Dolichyl phosphate D-mannose (R01009, EC 2.4.1.83). Catalysed by dolichol-phosphate mannosyltransferase: DPMS1 (AT1G20575); dolichol phosphate-mannose biosynthesis regulatory protein: DPMS2 (AT1G74340); dolichol-phosphate mannosyltransferase subunit 3: DPMS3 (AT1G48140).
* (GlcNAc)2 (Man)5 (Asn)1 => (GlcNAc)3 (Man)5 (Asn)1. UDP-N-acetyl-D-glucosamine + G00012 <=> UDP + G00013 (R05983, EC 2.4.1.101). Catalysed by alpha-1,3-mannosyl-glycoprotein beta-1,2-N-acetylglucosaminyltransferase: CGL1 (AT4G38240).
* Dolichyl diphosphate => Dolichyl phosphate. Dolichyl diphosphate + H2O <=> Dolichyl phosphate + Orthophosphate (R01004, EC 3.6.1.43). Catalysed by dolichyldiphosphatase: LPPgamma (AT5G03080).
* Polyprenol => Dolichol. Dolichol + NADP+ <=> Polyprenol + NADPH + H+ (R12299, EC 1.3.1.94). Catalysed by 3-oxo-5-alpha-steroid 4-dehydrogenase 3 / polyprenol reductase: AT1G72590, AT2G16530.
* ditrans,polycis-Polyprenal => Dolichal. Dolichal + NADP+ <=> ditrans,polycis-Polyprenal + NADPH + H+ (R13444, EC 1.3.1.94). Catalysed by 3-oxo-5-alpha-steroid 4-dehydrogenase 3 / polyprenol reductase: AT1G72590, AT2G16530.

Interactions and regulation (reference wiring, genes placed by orthology):
* MNS3 is linked to MNS1/MNS2 (relation type not given).
* MNS1/MNS2 is linked to CGL1 (relation type not given).

Compounds on the reference map, across all species:
GDP-mannose; Dolichyl phosphate; Dolichol; Dolichyl diphosphate; Dolichyl beta-D-glucosyl phosphate; Protein asparagine; Dolichyl phosphate D-mannose; Polyprenol; ditrans,polycis-Polyprenal; Dolichal; N-Acetyl-D-glucosaminyldiphosphodolichol; N,N'-Chitobiosyldiphosphodolichol; (GlcNAc)2 (Man)1 (PP-Dol)1; (GlcNAc)2 (Man)2 (PP-Dol)1; (GlcNAc)2 (Man)3 (PP-Dol)1; (GlcNAc)2 (Man)5 (PP-Dol)1; (GlcNAc)2 (Man)9 (PP-Dol)1; (Glc)3 (GlcNAc)2 (Man)9 (PP-Dol)1; (Glc)3 (GlcNAc)2 (Man)9 (Asn)1; (Glc)1 (GlcNAc)2 (Man)9 (Asn)1; (GlcNAc)2 (Man)9 (Asn)1; (GlcNAc)2 (Man)5 (Asn)1; (GlcNAc)3 (Man)5 (Asn)1; (GlcNAc)3 (Man)3 (Asn)1; (GlcNAc)4 (Man)3 (Asn)1; Core fucose; (Gal)2 (GlcNAc)4 (LFuc)1 (Man)3 (Asn)1; DS 3; (GlcNAc)5 (Man)3 (Asn)1; (GlcNAc)5 (Man)3 (Asn)1; (GlcNAc)6 (Man)3 (Asn)1; (GlcNAc)7 (Man)3 (Asn)1; (Glc)2 (GlcNAc)2 (Man)9 (Asn)1; (GlcNAc)2 (Man)4 (PP-Dol)1; (GlcNAc)2 (Man)6 (PP-Dol)1; (GlcNAc)2 (Man)7 (PP-Dol)1; (GlcNAc)2 (Man)8 (PP-Dol)1; (Glc)1 (GlcNAc)2 (Man)9 (PP-Dol)1; (Glc)2 (GlcNAc)2 (Man)9 (PP-Dol)1; (GlcNAc)2 (Man)8 (Asn)1

Modules complete in this genome:
* N-glycan precursor biosynthesis (M00055)
* N-glycosylation by oligosaccharyltransferase (M00072)
* N-glycan precursor trimming (M00073)

Related pathways:
* Fructose and mannose metabolism; Other glycan degradation; Various types of N-glycan biosynthesis; Amino sugar and nucleotide sugar metabolism; Glycosylphosphatidylinositol (GPI)-anchor biosynthesis; Terpenoid backbone biosynthesis

References:
* Schutzbach JS. The role of the lipid matrix in the biosynthesis of dolichyl-linked oligosaccharides. Glycoconj J 14:175-82 (1997) PMID:9111134
* Oriol R et al. Common origin and evolution of glycosyltransferases using Dol-P-monosaccharides as donor substrate. Mol Biol Evol 19:1451-63 (2002) doi:10.1093/oxfordjournals.molbev.a004208
* Thiel C et al. A new type of congenital disorders of glycosylation (CDG-Ii) provides new insights into the early steps of dolichol-linked oligosaccharide biosynthesis. J Biol Chem 278:22498-505 (2003) doi:10.1074/jbc.M302850200
* Cipollo JF et al. The yeast ALG11 gene specifies addition of the terminal alpha 1,2-Man to the Man5GlcNAc2-PP-dolichol N-glycosylation intermediate formed on the cytosolic side of the endoplasmic reticulum. J Biol Chem 276:21828-40 (2001) doi:10.1074/jbc.M010896200
* Frank CG and Aebi M. ALG9 mannosyltransferase is involved in two different steps of lipid-linked oligosaccharide biosynthesis. Glycobiology 15:1156-63 (2005) doi:10.1093/glycob/cwj002
* O'Reilly MK et al. In vitro evidence for the dual function of Alg2 and Alg11: essential mannosyltransferases in N-linked glycoprotein biosynthesis. Biochemistry 45:9593-603 (2006) doi:10.1021/bi060878o
